Target: A6KL64
Organism: Rattus norvegicus (translated from human by orthology)
Evidence: text mining, prediction, high-throughput screens or automatic expansion of pathway diagrams; not curated as such by hand
Identifier: A6KL64

Text-mined or predicted regulation:
1. E2f4 regulates transcription of A6KL64 [HTRIdb, PAZAR, DoRothEA confidence D; PMID 17531812]
2. Transcription factors without a cited paper, each regulates transcription of A6KL64: Egr1 [PAZAR, DoRothEA confidence D]; Hes1 [ReMap, DoRothEA confidence D]